Organism: Genlisea aurea. Proteins placed by automatic annotation (unreviewed entries).

Sub-pathway: agmatine from L-arginine
Step 1 of 1: arginine decarboxylase (EC 4.1.1.19). Genes: M569_13000 (S8DG55)
  L-arginine + H(+) = agmatine + CO2 [RHEA:17641]

Pathway: agmatine biosynthesis (amine and polyamine biosynthesis) in Genlisea aurea.
